One subsystem of EMBL GEMs Thermaerobacter marianensis DSM 12885, a genome-scale metabolic model of Thermaerobacter marianensis DSM 12885: 11 reactions and 7 genes.
The model file names no subsystems; reactions are grouped by the subsystem or pathway that their identifiers have in BiGG, VMH, KEGG or MetaCyc, so a group may be only a fragment of its pathway.

1. Murein D,D-carboxypeptidase (murein5p3p) (periplasm), EC 3.4.16.4
   H2O + Two linked disacharide pentapeptide and tripeptide murein units (uncrosslinked, middle of chain) => D-Alanine + Two linked disacharide tetrapeptide and tripeptide murein units (uncrosslinked, middle of chain)  (periplasm)
   Genes: WP_013495468.1 or WP_013495471.1 or WP_013495561.1

2. Murein polymerizing transglycosylase
   2 Undecaprenyl-diphospho-N-acetylmuramoyl-(N-acetylglucosamine)-L-ala-D-glu-meso-2,6-diaminopimeloyl-D-ala-D-ala [cytosol] => 2 H+ [cytosol] + 2 Undecaprenyl diphosphate [cytosol] + Two linked disacharide pentapeptide murein units (uncrosslinked, middle of chain) [periplasm]
   Genes: WP_013495283.1 or WP_013496715.1

3. Murein crosslinking transpeptidase 1A:(A2pm->D-ala) (periplasm)
   Two linked disacharide pentapeptide murein units (uncrosslinked, middle of chain) => D-Alanine + Two disacharide linked murein units, pentapeptide crosslinked tetrapeptide (A2pm->D-ala) (middle of chain)  (periplasm)
   Genes: WP_013495047.1 or WP_013496594.1

4. Murein D,D-carboxypeptidase (murein5px4p) (periplasm), EC 3.4.16.4
   H2O + Two disacharide linked murein units, pentapeptide crosslinked tetrapeptide (A2pm->D-ala) (middle of chain) => D-Alanine + Two disacharide linked murein units, tetrapeptide corsslinked tetrapeptide (A2pm->D-ala) (middle of chain)  (periplasm)
   Genes: WP_013495468.1 or WP_013495471.1 or WP_013495561.1

5. Murein crosslinking transpeptidase 1B:(A2pm->A2pm) (periplasm)
   Two linked disacharide pentapeptide murein units (uncrosslinked, middle of chain) => D-Alanyl-D-alanine + Two disacharide linked murein units, pentapeptide corsslinked tripeptide (A2pm->A2pm) (middle of chain)  (periplasm)
   Genes: WP_013496594.1

6. Murein L,D-carboxypeptidase (murein5px3p) (periplasm), EC 3.4.17.13
   H2O + Two disacharide linked murein units, pentapeptide corsslinked tripeptide (A2pm->A2pm) (middle of chain) => D-Alanyl-D-alanine + Two disacharide linked murein units, tripeptide crosslinked tripeptide (A2pm->A2pm) (middle of chain)  (periplasm)

7. Murein D,D-carboxypeptidase (murein5p5p) (periplasm), EC 3.4.16.4
   H2O + Two linked disacharide pentapeptide murein units (uncrosslinked, middle of chain) => D-Alanine + Two linked disacharide pentapeptide and tetrapeptide murein units (uncrosslinked, middle of chain)  (periplasm)
   Genes: WP_013495468.1 or WP_013495471.1 or WP_013495561.1

8. Murein D,D-carboxypeptidase (murein5p4p) (periplasm), EC 3.4.16.4
   H2O + Two linked disacharide pentapeptide and tetrapeptide murein units (uncrosslinked, middle of chain) => D-Alanine + Two linked disacharide tetrapeptide murein units (uncrosslinked, middle of chain)  (periplasm)
   Genes: WP_013495468.1 or WP_013495471.1 or WP_013495561.1

9. Murein polymerizing transglycosylase 2 (three linked units)
   Undecaprenyl-diphospho-N-acetylmuramoyl-(N-acetylglucosamine)-L-ala-D-glu-meso-2,6-diaminopimeloyl-D-ala-D-ala [cytosol] + Two linked disacharide pentapeptide murein units (uncrosslinked, middle of chain) [periplasm] => H+ [cytosol] + Undecaprenyl diphosphate [cytosol] + Three linked disacharide pentapeptide murein units (uncrosslinked, middle of chain) [periplasm]

10. Murein crosslinking transpeptidase 1A:(A2pm->D-ala) (periplasm)
   Three linked disacharide pentapeptide murein units (uncrosslinked, middle of chain) => 2 D-Alanine + Three disacharide linked murein units (pentapeptide crosslinked tetrapeptide (A2pm->D-ala) tetrapeptide corsslinked tetrapeptide (A2pm->D-ala)) (middle of chain)  (periplasm)
   Genes: WP_013495047.1 or WP_013496594.1

11. Murein D,D-carboxypeptidase (murein5px4px4p) (periplasm), EC 3.4.16.4
   H2O + Three disacharide linked murein units (pentapeptide crosslinked tetrapeptide (A2pm->D-ala) tetrapeptide corsslinked tetrapeptide (A2pm->D-ala)) (middle of chain) => D-Alanine + Three disacharide linked murein units (tetrapeptide crosslinked tetrapeptide (A2pm->D-ala) & tetrapeptide corsslinked tetrapeptide (A2pm->D-ala)) (middle of chain)  (periplasm)
   Genes: WP_013495468.1 or WP_013495471.1 or WP_013495561.1

Subsystem: Murein Biosynthesis